L-methionine biosynthesis via salvage pathway in Marispirochaeta aestuarii

Class: Amino-acid biosynthesis. Proteins placed by automatic annotation (unreviewed entries).

Other members. Genes: B4O97_06100 (A0A1Y1S0C0)
